One subsystem of Minicystis-rosea (paromita98/RECONSTRUCTION-OF-GENOME-SCALE-METABOLIC-MODEL), a genome-scale metabolic model of Minicystis rosea: 7 reactions.

- Isosalipurpol => Naringenin in the cytosol. flavanone lyase (decyclizing) (EC 5.5.1.6), no gene assigned.
- 2'-Hydroxychalcone => Flavanone in the cytosol. Flavanone lyase (decyclizing) (EC 5.5.1.6), no gene assigned.
- Isoliquiritigenin => Liquiritigenin in the cytosol. flavanone lyase (decyclizing) (EC 5.5.1.6), no gene assigned.
- Pinocembrin chalcone => Pinocembrin in the cytosol. flavanone lyase (decyclizing) (EC 5.5.1.6), no gene assigned.
- Butein => Butin in the cytosol. flavanone lyase (decyclizing) (EC 5.5.1.6), no gene assigned.
- 2'-Hydroxychalcone => (2S)-Flavanone in the cytosol. Flavanone lyase (decyclizing) (EC 5.5.1.6), no gene assigned.
- Taxifolin <=> Alphitonin-c0 in the cytosol. Taxofolin isomerase (EC 5.5.1.6), no gene assigned.

Subsystem: echinatin biosynthesis